Organism: Pararhizobium polonicum. Proteins placed by automatic annotation (unreviewed entries).

Sub-pathway: succinyl-CoA from propanoyl-CoA
Step 1 of 3: propionyl-CoA carboxylase (EC 6.4.1.3). Genes: ADU59_15340 (A0A1C7NZX8)
  propanoyl-CoA + hydrogencarbonate + ATP = (S)-methylmalonyl-CoA + ADP + phosphate + H(+) [RHEA:23720]

Pathway: propanoyl-CoA degradation (metabolic intermediate metabolism) in Pararhizobium polonicum.
